Menaquinone biosynthesis in Grantiella picta

Class: Quinol/quinone metabolism. Proteins placed by automatic annotation (unreviewed entries).

Member: 4-hydroxybenzoate polyprenyltransferase (EC 2.5.1.39). Genes: Ubiad1 (GRAPIC_R11896, A0A7K6DXF6)
  menadiol + (2E,6E,10E)-geranylgeranyl diphosphate = menaquinol-4 + diphosphate [RHEA:74083]
  all-trans-decaprenyl diphosphate + 4-hydroxybenzoate = 4-hydroxy-3-(all-trans-decaprenyl)benzoate + diphosphate [RHEA:44564]
